Organism: Brassica napus
Source: MapMan bin assignment (PLAZA 5.0)

Genes assigned to this bin (2):
- A03p07470
- C03p08670

MapMan bin: DNA damage response > homologous recombination repair (HR) > Smc5-Smc6 complex > NSE2-SMC5-SMC6 subcomplex > component SMC5
Identifier: 14.3.6.1.1
Parent bin: DNA damage response > homologous recombination repair (HR) > Smc5-Smc6 complex > NSE2-SMC5-SMC6 subcomplex
